XMP biosynthesis via salvage pathway in Falsochrobactrum ovis

Class: Purine metabolism. Proteins placed by automatic annotation (unreviewed entries).

Sub-pathway: XMP from xanthine
Step 1 of 1: xanthine phosphoribosyltransferase (EC 2.4.2.22); hypoxanthine phosphoribosyltransferase (EC 2.4.2.8). Genes: gpt (C7374_10930, A0A364JUB8)
  XMP + diphosphate = xanthine + 5-phospho-alpha-D-ribose 1-diphosphate [RHEA:10800]
  IMP + diphosphate = hypoxanthine + 5-phospho-alpha-D-ribose 1-diphosphate [RHEA:17973]
  GMP + diphosphate = guanine + 5-phospho-alpha-D-ribose 1-diphosphate [RHEA:25424]
